Organism: Arabidopsis thaliana
Source: MapMan bin assignment (PLAZA 5.0)

Genes assigned to this bin (1):
- POR (C-CAP/cofactor C-like domain-containing protein)

MapMan bin: Cytoskeleton organisation > actin and tubulin folding > post-CCT Tubulin folding pathway > TFC tubulin folding cofactors > cofactor (TFC-C)
Identifier: 20.3.3.1.3
Parent bin: Cytoskeleton organisation > actin and tubulin folding > post-CCT Tubulin folding pathway > TFC tubulin folding cofactors
